Taurine biosynthesis in Ancylostoma ceylanicum

Class: Organosulfur biosynthesis. Proteins placed by automatic annotation (unreviewed entries).

Sub-pathway: hypotaurine from L-cysteine
Step 1 of 2: cysteine dioxygenase (EC 1.13.11.20). Genes: Acey_s0015.g2677 (Y032_0015g2677, A0A016V8A2), Acey_s0446.g1599 (Y032_0446g1599, A0A016WZ02), ANCCEY_13826 (A0A0D6L651), ANCCEY_02526 (A0A0D6MC66)
  L-cysteine + O2 = 3-sulfino-L-alanine + H(+) [RHEA:20441]
